Organism: Brachypodium distachyon
Source: MapMan bin assignment (PLAZA 5.0)

Component VPS51/UNH (1):
- LOC100835889 (vacuolar protein sorting-associated protein 51 homolog)

Component VPS52/POK (2):
LOC100825325, LOC100829632

Component VPS53/HIT1 (1):
- LOC100826427 (vacuolar protein sorting-associated protein 53 A)

Component VPS54 (1):
- LOC100843531 (vacuolar protein sorting-associated protein 54, chloroplastic)

Component Syndetin-like (1):
LOC100834728

MapMan bin: Vesicle trafficking > post-Golgi trafficking > vesicle tethering > GARP/EARP complexes
Identifier: 22.3.4.8
Parent bin: Vesicle trafficking > post-Golgi trafficking > vesicle tethering
Child terms with annotated genes: Vesicle trafficking > post-Golgi trafficking > vesicle tethering > GARP/EARP complexes > component VPS51/UNH (1); Vesicle trafficking > post-Golgi trafficking > vesicle tethering > GARP/EARP complexes > component VPS52/POK (2); Vesicle trafficking > post-Golgi trafficking > vesicle tethering > GARP/EARP complexes > component VPS53/HIT1 (1); Vesicle trafficking > post-Golgi trafficking > vesicle tethering > GARP/EARP complexes > GARP-specific component VPS54 (1); Vesicle trafficking > post-Golgi trafficking > vesicle tethering > GARP/EARP complexes > EARP-specific component Syndetin-like (1)
